L-phenylalanine biosynthesis in Pontiella sulfatireligans

Class: Amino-acid biosynthesis. Proteins placed by automatic annotation (unreviewed entries).

Sub-pathway: phenylpyruvate from prephenate
Step 1 of 1: prephenate dehydratase (EC 4.2.1.51); chorismate mutase (EC 5.4.99.5). Genes: pheA (SCARR_03514, A0A6C2UQ90)
  prephenate + H(+) = 3-phenylpyruvate + CO2 + H2O [RHEA:21648]
  chorismate = prephenate [RHEA:13897]
